Path2Models BMID000000140329: Pantothenate and CoA biosynthesis
Organism: Listeria welshimeri serovar 6b (strain ATCC 35897 / DSM 20650 / SLCC5334)
20 reactions and 33 genes.
The model assigns no subsystems; reactions are grouped by the KEGG pathway of their KEGG reaction, so a group may be only a fragment of its pathway. Arrows are two-way because the pipeline did not curate directions.

1. pyruvate:pyruvate acetaldehydetransferase (decarboxylating), EC 2.2.1.6, 4.1.3.18
   H(+) + 2 pyruvate <=> CO(2) + 2-acetyllactate  (intracellular)
   Genes: lwe2003 or lwe2004 or lwe2026 or MetaCyc_GI5X_2053_MONOMER or MetaCyc_GI5X_2054_MONOMER or MetaCyc_GI5X_2076_MONOMER

2. 2,3-Dihydroxy-3-methylbutanoate:NADP+ oxidoreductase (isomerizing), EC 1.1.1.86
   H(+) + 2-acetyllactate + NADPH <=> NADP(+) + 2,3-dihydroxy-3-methylbutanoate  (intracellular)
   Genes: lwe2005 or MetaCyc_GI5X_2055_MONOMER

3. 2,3-Dihydroxy-3-methylbutanoate hydro-lyase, EC 4.2.1.9
   2,3-dihydroxy-3-methylbutanoate <=> H2O + 3-methyl-2-oxobutanoate  (intracellular)
   Genes: lwe2002 or MetaCyc_GI5X_2052_MONOMER

4. L-Valine:2-oxoglutarate aminotransferase, EC 2.6.1.42, 2.6.1.6
   3-methyl-2-oxobutanoate + L-glutamate <=> L-valine zwitterion + 2-oxoglutarate  (intracellular)
   Genes: lwe0961 or MetaCyc_GI5X_982_MONOMER

5. 5,10-Methylenetetrahydrofolate:3-methyl-2-oxobutanoate hydroxymethyltransferase, EC 2.1.2.11
   (6R)-5,10-methylenetetrahydrofolate + H2O + 3-methyl-2-oxobutanoate <=> (6S)-5,6,7,8-tetrahydrofolate + 2-dehydropantoate  (intracellular)
   Genes: lwe1921 or MetaCyc_GI5X_1971_MONOMER

6. (R)-Pantoate:NADP+ 2-oxidoreductase, EC 1.1.1.169
   H(+) + NADPH + 2-dehydropantoate <=> NADP(+) + (R)-pantoate  (intracellular)
   Genes: lwe2060 or MetaCyc_GI5X_2110_MONOMER

7. (R)-Pantoate:beta-alanine ligase (AMP-forming), EC 6.3.2.1
   H(+) + diphosphate(3-) + AMP + (R)-pantothenate <=> beta-alanine zwitterion + ATP + (R)-pantoate  (intracellular)
   Genes: lwe1920 or MetaCyc_GI5X_1970_MONOMER

8. L-aspartate 1-carboxy-lyase (beta-alanine-forming), EC 4.1.1.11, 4.1.1.15
   H(+) + L-aspartate(1-) <=> CO(2) + beta-alanine zwitterion  (intracellular)
   Genes: lwe2381 or lwe1919 or MetaCyc_GI5X_1969_MONOMER

9. Pantothenate amidohydrolase, EC 3.5.1.22
   H2O + (R)-pantothenate <=> beta-alanine zwitterion + (R)-pantoate  (intracellular)
   Genes: lwe1920

10. N-[(R)-4'-Phosphopantothenoyl]-L-cysteine carboxy-lyase, EC 4.1.1.36
   H(+) + N-[(R)-4-phosphonatopantothenoyl]-L-cysteinate <=> CO(2) + D-pantetheine 4'-phosphate  (intracellular)
   Genes: lwe1844 or MetaCyc_GI5X_1894_MONOMER

11. ATP:pantothenate 4'-phosphotransferase, EC 2.7.1.33, 2.7.1.34
   H(+) + D-pantetheine 4'-phosphate + ADP <=> pantetheine + ATP  (intracellular)
   Genes: lwe0184 or lwe0901

12. ATP:pantetheine-4'-phosphate adenylyltransferase, EC 2.7.7.3
   H(+) + ATP + D-pantetheine 4'-phosphate <=> diphosphate(3-) + 3'-dephospho-CoA(2-)  (intracellular)
   Genes: lwe2072 or MetaCyc_GI5X_2122_MONOMER

13. ATP:dephospho-CoA 3'-phosphotransferase, EC 2.7.1.24
   H(+) + CoA + ADP <=> ATP + 3'-dephospho-CoA(2-)  (intracellular)
   Genes: lwe1576 or MetaCyc_GI5X_1598_MONOMER

14. Dephospho-CoA nucleotidohydrolase, EC 3.6.1.9
   H2O + 3'-dephospho-CoA(2-) <=> 2 H(+) + AMP + D-pantetheine 4'-phosphate  (intracellular)
   Genes: lwe2072

15. [Acyl-carrier-protein] 4'-pantetheine-phosphohydrolase, EC 3.1.4.14
   H2O + holo-[acyl-carrier protein] <=> apo-[acyl-carrier protein] + D-pantetheine 4'-phosphate  (intracellular)

16. CoA:apo-[acyl-carrier-protein] pantetheinephosphotransferase, EC 2.7.8.-, 2.7.8.7
   CoA + apo-[acyl-carrier protein] <=> adenosine 3',5'-bisphosphate + holo-[acyl-carrier protein]  (intracellular)
   Genes: lwe0867 or MetaCyc_GI5X_884_MONOMER

17. (R)-4'-Phosphopantothenate:L-cysteine ligase, EC 6.3.2.5
   H(+) + diphosphate(3-) + AMP + N-[(R)-4-phosphonatopantothenoyl]-L-cysteinate <=> ATP + (R)-4'-phosphopantothenate + L-cysteine zwitterion  (intracellular)
   Genes: lwe1844

18. (R)-4'-Phosphopantothenate:L-cysteine ligase, EC 6.3.2.5
   (R)-4'-phosphopantothenate + L-cysteine zwitterion + CTP(3-) <=> H(+) + diphosphate(3-) + CMP + N-[(R)-4-phosphonatopantothenoyl]-L-cysteinate  (intracellular)
   Genes: lwe1844 or MetaCyc_GI5X_1894_MONOMER

19. ATP:pantothenate 4'-phosphotransferase, EC 2.7.1.33
   H(+) + N-[(R)-4-phosphonatopantothenoyl]-L-cysteinate + ADP <=> ATP + N-[(R)-pantothenoyl]-L-cysteinate  (intracellular)
   Genes: lwe0184 or lwe0901

20. ATP:pantothenate 4'-phosphotransferase, EC 2.7.1.33
   H(+) + (R)-4'-phosphopantothenate + ADP <=> ATP + (R)-pantothenate  (intracellular)
   Genes: lwe0184 or lwe0901 or MetaCyc_GI5X_185_MONOMER or MetaCyc_GI5X_921_MONOMER

Genes: lwe0961, MetaCyc_GI5X_982_MONOMER, lwe2002, MetaCyc_GI5X_2052_MONOMER, lwe2003, lwe2004, lwe2026, MetaCyc_GI5X_2053_MONOMER, MetaCyc_GI5X_2054_MONOMER, MetaCyc_GI5X_2076_MONOMER, lwe1920, MetaCyc_GI5X_1970_MONOMER, lwe2381, lwe1919, MetaCyc_GI5X_1969_MONOMER, lwe1576, MetaCyc_GI5X_1598_MONOMER, lwe0867, MetaCyc_GI5X_884_MONOMER, lwe0184, lwe0901, lwe1844, MetaCyc_GI5X_1894_MONOMER, MetaCyc_GI5X_185_MONOMER, MetaCyc_GI5X_921_MONOMER, lwe2060, MetaCyc_GI5X_2110_MONOMER, lwe1921, MetaCyc_GI5X_1971_MONOMER, lwe2005, MetaCyc_GI5X_2055_MONOMER, lwe2072, MetaCyc_GI5X_2122_MONOMER